A KEGG organism pathway
Organism: Bifidobacterium animalis subsp. lactis Bl-04 (Prokaryotes > Bacteria > Actinomycetota > Bifidobacterium)
Derived from the reference map by orthology, which does not show that the pathway is active here.

Genes
  rpsA (Balac_0988): 30S ribosomal protein S1 [K02945]
  rpsB (Balac_0773): 30S ribosomal protein S2 [K02967]
  Balac_0388: 30S ribosomal protein S3 [K02982]
  rpsD (Balac_0944): 30S ribosomal protein S4 [K02986]
  Balac_0399: 30S ribosomal protein S5 [K02988]
  Balac_1499: 30S ribosomal protein S6 [K02990]
  Balac_0618: 30S ribosomal protein S7 [K02992]
  rpsH (Balac_0396): 30S ribosomal protein S8 [K02994]
  rpsI (Balac_0375): 30S ribosomal protein S9 [K02996]
  Balac_0381: Ribosomal protein S10 [K02946]
  Balac_0407: 30S ribosomal protein S11 [K02948]
  rpsL (Balac_0617): 30S ribosomal protein S12 [K02950]
  rpsM (Balac_0406): 30S ribosomal protein S13 [K02952]
  rpsN (Balac_0395): 30S ribosomal protein S14 [K02954]
  rpsO (Balac_0322): 30S ribosomal protein S15 [K02956]
  Balac_0267: 30S ribosomal protein S16 [K02959]
  Balac_0391: 30S ribosomal protein S17 [K02961]
  Balac_1497: 30S ribosomal protein S18 [K02963]
  Balac_0386: 30S ribosomal protein S19 [K02965]
  Balac_0895: 30S ribosomal protein S20 [K02968]
  Balac_0311: 50S ribosomal protein L1 [K02863]
  rplB (Balac_0385): 50S ribosomal protein L2 [K02886]
  Balac_0382: 50S ribosomal protein L3 [K02906]
  rplD (Balac_0383): 50S ribosomal protein L4 [K02926]
  rplE (Balac_0394): 50S ribosomal protein L5 [K02931]
  rplF (Balac_0397): 50S ribosomal protein L6 [K02933]
  Balac_0350: 50S ribosomal protein L7/L12 [K02935]
  Balac_1496: 50S ribosomal protein L9 [K02939]
  rplJ (Balac_0349): 50S ribosomal protein L10 [K02864]
  Balac_0310: Ribosomal protein L11 [K02867]
  rplM (Balac_0374): 50S ribosomal protein L13 [K02871]
  Balac_0392: 50S ribosomal protein L14 [K02874]
  Balac_0401: 50S ribosomal protein L15 [K02876]
  rplP (Balac_0389): 50S ribosomal protein L16 [K02878]
  Balac_0409: 50S ribosomal protein L17 [K02879]
  Balac_0398: 50S ribosomal protein L18 [K02881]
  rplS (Balac_0294): 50S ribosomal protein L19 [K02884]
  rplT (Balac_1158): 50S ribosomal protein L20 [K02887]
  rplU (Balac_0302): 50S ribosomal protein L21 [K02888]
  Balac_0387: 50S ribosomal protein L22 [K02890]
  rplW (Balac_0384): 50S ribosomal protein L23 [K02892]
  Balac_0393: Ribosomal protein L24 [K02895]
  Balac_0898: Ribosomal protein L25 [K02897]
  rpmA (Balac_0303): 50S ribosomal protein L27 [K02899]
  Balac_0259: 50S ribosomal protein L28 [K02902]
  Balac_0390: Ribosomal protein L29 [K02904]
  rpmD (Balac_0400): 50S ribosomal protein L30 [K02907]
  Balac_0523: 50S ribosomal protein L31 [K02909]
  Balac_0510: 50S ribosomal protein L31 [K02909]
  rpmF (Balac_0278): 50S ribosomal protein L32 [K02911]
  rpmG (Balac_0363): 50S ribosomal protein L33 [K02913]
  Balac_1631: 50S ribosomal protein L34 [K02914]
  Balac_1159: 50S ribosomal protein L35 [K02916]
  Balac_0405: Ribosomal protein L36 [K02919]
  Balac_1279: 16S ribosomal RNA [K01977]
  Balac_1507: 16S ribosomal RNA [K01977]
  Balac_1581: 16S ribosomal RNA [K01977]
  Balac_1587: 16S ribosomal RNA [K01977]
  Balac_1278: 23S ribosomal RNA [K01980]
  Balac_1586: 23S ribosomal RNA [K01980]
  Balac_1580: 23S ribosomal RNA [K01980]
  Balac_1506: 23S ribosomal RNA [K01980]
  Balac_1277: 5S ribosomal RNA [K01985]
  Balac_1585: 5S ribosomal RNA [K01985]
  Balac_1579: 5S ribosomal RNA [K01985]
  Balac_1505: 5S ribosomal RNA [K01985]

This pathway is Ribosome - Bifidobacterium animalis subsp. lactis Bl-04.
KEGG pathway blc03010
Class: Genetic Information Processing > Translation
